Aromatic Compound degradation in Siansivirga zeaxanthinifaciens CC SAMT 1
Subsystem of EMBL GEMs Siansivirga zeaxanthinifaciens CC SAMT 1, a genome-scale metabolic model of Siansivirga zeaxanthinifaciens CC SAMT 1. It holds 3 reactions and 1 gene.
The model file names no subsystems; reactions are grouped by the subsystem or pathway that their identifiers have in BiGG, VMH, KEGG or MetaCyc, so a group may be only a fragment of its pathway.

1. Benzoylsuccinyl-CoA thiolase
   CoA + 4 H+ + O-Succinylbenzoyl-CoA ⇌ Succinyl-CoA + Benzoyl-CoA  (cytosol)

2. Succinyl:benzoate CoA transferase
   4 H+ + Succinyl-CoA + Benzoate ⇌ Succinate + Benzoyl-CoA  (cytosol)
   Genes: WP_044637231.1

3. Succinyl:4-hydroxybenzoate CoA transferase
   4-Hydroxybenzoate + Succinyl-CoA ⇌ Succinate + 4 hydroxybenoyl CoA  (cytosol)
   Genes: WP_044637231.1